Organism: Bifidobacterium samirii. Proteins placed by automatic annotation (unreviewed entries).

Other members. Genes: D2E24_0618 (A0A430FVJ4), D2E24_0494 (A0A430FVT3)

Pathway: 1-deoxy-D-xylulose 5-phosphate biosynthesis (metabolic intermediate biosynthesis) in Bifidobacterium samirii.
